Disease: Anencephaly 2
Species: Mus musculus
Database: Rat Genome Database disease ontology annotations
Description: A severe neural tube defect caused by failure of neural tube closure anteriorly. Caused by homozygous mutation in the NUAK2 gene on chromosome 1q32. (OMIM)
Identifier: DOID:9007291
Synonyms: ANPH2
Parent terms: is a anencephaly
Evidence codes: ISO sequence orthology

Genes annotated directly (1):
- Nuak2 (NUAK family, SNF1-like kinase, 2): ISO from OMIM; ISO from ClinVar PMID:25741868
